Organism: Hafnia alvei FB1. Proteins placed by automatic annotation (unreviewed entries).

Sub-pathway: 4-aminobutanal from putrescine (transaminase route)
Step 1 of 1: putrescine--2-oxoglutarate transaminase (EC 2.6.1.82); diamine transaminase (EC 2.6.1.29). Genes: patA (AT03_06975, A0A097R0A1)
  putrescine + 2-oxoglutarate = 1-pyrroline + L-glutamate + H2O [RHEA:12268]
  cadaverine + 2-oxoglutarate = 5-aminopentanal + L-glutamate [RHEA:61624]
  an alkane-alpha,omega-diamine + 2-oxoglutarate = an omega-aminoaldehyde + L-glutamate [RHEA:18217]

Pathway: putrescine degradation (amine and polyamine degradation) in Hafnia alvei FB1.
